# Flagellar assembly - Desulfuromonas sp. DDH964
KEGG pathway deu02040
Organism: Desulfuromonas sp. DDH964 (Prokaryotes > Bacteria > Thermodesulfobacteriota > Desulfuromonas)
Projected from a reference pathway through KEGG orthologs, so not all of it need apply to this organism.
Class: Cellular Processes > Cell motility

Genes:
  DBW_3258: RNA polymerase primary sigma factor [K03086]
  DBW_2228: RNA polymerase sigma-54 factor [K03092]
